L-isoleucine biosynthesis in Brucella grignonensis

Class: Amino-acid biosynthesis. Proteins placed by automatic annotation (unreviewed entries).

Sub-pathway: 2-oxobutanoate from L-threonine
Step 1 of 1: threonine ammonia-lyase (EC 4.3.1.19). Genes: ilvA (CEV33_0072, A0A256FMF9)
  L-threonine = 2-oxobutanoate + NH4(+) [RHEA:22108]

Sub-pathway: 2-oxobutanoate from pyruvate
Step 1 of 3: (R)-citramalate synthase (EC 2.3.3.21). Genes: CEV33_2615 (A0A256F224)
  pyruvate + acetyl-CoA + H2O = (3R)-citramalate + CoA + H(+) [RHEA:19045]

Sub-pathway: L-isoleucine from 2-oxobutanoate
Step 1 of 4: acetolactate synthase (EC 2.2.1.6). Genes: ilvN (CEV33_0422, A0A256FFH9), ilvB (CEV33_0423, A0A256FG38)
  2 pyruvate + H(+) = (2S)-2-acetolactate + CO2 [RHEA:25249]
Step 2 of 4: ketol-acid reductoisomerase (NADP(+)) (EC 1.1.1.86); ketol-acid reductoisomerase [NAD(P)(+)] (EC 1.1.1.383). Genes: ilvC (CEV33_0414, A0A256FFF6)
  (2R)-2,3-dihydroxy-3-methylbutanoate + NADP(+) = (2S)-2-acetolactate + NADPH + H(+) [RHEA:22068]
  (2R,3R)-2,3-dihydroxy-3-methylpentanoate + NADP(+) = (S)-2-ethyl-2-hydroxy-3-oxobutanoate + NADPH + H(+) [RHEA:13493]
Step 3 of 4: dihydroxy-acid dehydratase (EC 4.2.1.9). Genes: ilvD (CEV33_2020, A0A256F6X1)
  (2R)-2,3-dihydroxy-3-methylbutanoate = 3-methyl-2-oxobutanoate + H2O [RHEA:24809]
  (2R,3R)-2,3-dihydroxy-3-methylpentanoate = (S)-3-methyl-2-oxopentanoate + H2O [RHEA:27694]
Step 4 of 4: branched-chain-amino-acid transaminase (EC 2.6.1.42). Genes: ilvE (CEV33_0564, A0A256FGG7)
  L-isoleucine + 2-oxoglutarate = (S)-3-methyl-2-oxopentanoate + L-glutamate [RHEA:24801]
  L-valine + 2-oxoglutarate = 3-methyl-2-oxobutanoate + L-glutamate [RHEA:24813]
  L-leucine + 2-oxoglutarate = 4-methyl-2-oxopentanoate + L-glutamate [RHEA:18321]
